Pathway: Glycerophospholipid metabolism - Polaribacter batillariae
KEGG pathway pbat00564
Organism: Polaribacter batillariae (Prokaryotes > Bacteria > Bacteroidota > Polaribacter)
The steps and any description are KEGG's general ones. This genome's genes are matched to them by orthology.
Class: Metabolism > Lipid metabolism

## Phosphatidylethanolamine (PE) biosynthesis, PA => PS => PE (module M00093, complete in this genome)
Step 1: Phosphatidate => CDP-diacylglycerol. CTP + Phosphatidate <=> Diphosphate + CDP-diacylglycerol (R01799, EC 2.7.7.41). Catalysed by phosphatidate cytidylyltransferase: JL193_13725.
Step 2: CDP-diacylglycerol => Phosphatidylserine. CDP-diacylglycerol + L-Serine <=> CMP + Phosphatidylserine (R01800, EC 2.7.8.8). Catalysed by CDP-diacylglycerol---serine O-phosphatidyltransferase: JL193_16155.
Step 3: Phosphatidylserine => Phosphatidylethanolamine. Phosphatidylserine <=> Phosphatidylethanolamine + CO2 (R02055, EC 4.1.1.65). Catalysed by phosphatidylserine decarboxylase: JL193_13720.

## Further reactions
- 1,2-Diacyl-sn-glycerol => Phosphatidate. ATP + 1,2-Diacyl-sn-glycerol <=> ADP + Phosphatidate (R02240, EC 2.7.1.107). Catalysed by diacylglycerol kinase (ATP): JL193_03235.
- sn-Glycero-3-phosphocholine => sn-Glycerol 3-phosphate + Choline. sn-Glycero-3-phosphocholine + H2O <=> Choline + sn-Glycerol 3-phosphate (R01030, EC 3.1.4.46). Catalysed by glycerophosphoryl diester phosphodiesterase: glpQ (JL193_11855), JL193_04005, JL193_04665, JL193_04670, JL193_04700, JL193_04710.
- sn-Glycerol 3-phosphate <=> Glycerone phosphate. sn-Glycerol 3-phosphate + NAD+ <=> Glycerone phosphate + NADH + H+ (R00842, EC 1.1.1.94). Catalysed by glycerol-3-phosphate dehydrogenase (NAD(P)+): JL193_09280, JL193_04660.
- 1-Acyl-sn-glycerol 3-phosphate => Phosphatidate. Phosphatidate + CoA <=> 1-Acyl-sn-glycerol 3-phosphate + Acyl-CoA (R02241, EC 2.3.1.51). Catalysed by 1-acyl-sn-glycerol-3-phosphate acyltransferase: JL193_10680, JL193_07440.
- 2,3-Bis-(O-geranylgeranyl)-sn-glycerol 1-phosphate => 2,3-Bis-(O-phytanyl)-sn-glycerol 1-phosphate. 2,3-Bis-(O-phytanyl)-sn-glycerol 1-phosphate + 8 NAD+ <=> 2,3-Bis-(O-geranylgeranyl)-sn-glycerol 1-phosphate + 8 NADH + 8 H+ (R10325, EC 1.3.1.101). Catalysed by digeranylgeranylglycerophospholipid reductase: JL193_08020.
- 2,3-Bis-(O-geranylgeranyl)-sn-glycerol 1-phosphate => 2,3-Bis-(O-phytanyl)-sn-glycerol 1-phosphate. 2,3-Bis-(O-phytanyl)-sn-glycerol 1-phosphate + 8 NADP+ <=> 2,3-Bis-(O-geranylgeranyl)-sn-glycerol 1-phosphate + 8 NADPH + 8 H+ (R10326, EC 1.3.1.101). Catalysed by digeranylgeranylglycerophospholipid reductase: JL193_08020.
- 2,3-Bis-(O-geranylgeranyl)-sn-glycerol 1-phosphate => 2,3-Bis-(O-phytanyl)-sn-glycerol 1-phosphate. 2,3-Bis-(O-phytanyl)-sn-glycerol 1-phosphate + Acceptor <=> 2,3-Bis-(O-geranylgeranyl)-sn-glycerol 1-phosphate + Reduced acceptor (R10331, EC 1.3.7.11). Catalysed by digeranylgeranylglycerophospholipid reductase: JL193_08020.
- sn-Glycerol 3-phosphate <=> Glycerone phosphate. sn-Glycerol 3-phosphate + NADP+ <=> Glycerone phosphate + NADPH + H+ (R00844, EC 1.1.1.94). Catalysed by glycerol-3-phosphate dehydrogenase (NAD(P)+): JL193_09280, JL193_04660.
- sn-Glycerol 3-phosphate <=> Glycerone phosphate. sn-Glycerol 3-phosphate + FAD <=> Glycerone phosphate + FADH2 (R00848, EC 1.1.5.3). Catalysed by glycerol-3-phosphate dehydrogenase: JL193_09325.
- sn-Glycerol 3-phosphate => CDP-glycerol. CTP + sn-Glycerol 3-phosphate <=> Diphosphate + CDP-glycerol (R00856, EC 2.7.7.39). Catalysed by glycerol-3-phosphate cytidylyltransferase: JL193_14395.
- sn-Glycero-3-phosphoethanolamine => Ethanolamine + sn-Glycerol 3-phosphate. sn-Glycero-3-phosphoethanolamine + H2O <=> Ethanolamine + sn-Glycerol 3-phosphate (R01470, EC 3.1.4.46). Catalysed by glycerophosphoryl diester phosphodiesterase: glpQ, JL193_04005, JL193_04665, JL193_04670, JL193_04700, JL193_04710.
- CDP-diacylglycerol => Phosphatidylglycerophosphate. CDP-diacylglycerol + sn-Glycerol 3-phosphate <=> CMP + Phosphatidylglycerophosphate (R01801, EC 2.7.8.5). Catalysed by CDP-diacylglycerol---glycerol-3-phosphate 3-phosphatidyltransferase: JL193_04830.
- Phosphatidylglycerol => Cardiolipin. 2 Phosphatidylglycerol <=> Cardiolipin + Glycerol (R07390, EC 2.7.8.-). Catalysed by cardiolipin synthase A/B: cls (JL193_16980).

## Modules complete in this genome
- Phosphatidylethanolamine (PE) biosynthesis, PA => PS => PE (M00093)
